S-adenosyl-L-methionine biosynthesis in Corynespora cassiicola Philippines

Class: Amino-acid biosynthesis. Proteins placed by automatic annotation (unreviewed entries).

Sub-pathway: S-adenosyl-L-methionine from L-methionine
Step 1 of 1: methionine adenosyltransferase (EC 2.5.1.6). Genes: BS50DRAFT_575841 (A0A2T2NG33)
  L-methionine + ATP + H2O = S-adenosyl-L-methionine + phosphate + diphosphate [RHEA:21080]

Not placed at a step:
Other members. Genes: BS50DRAFT_605931 (A0A2T2P9V9)
